Fatty acid biosynthesis in Providencia stuartii

Class: Lipid metabolism. Proteins placed by automatic annotation (unreviewed entries).

Member: enoyl-[acyl-carrier-protein] reductase (NADH) (EC 1.3.1.9). Genes: A3Q29_09870 (A0A1S1HKK4)
  a 2,3-saturated acyl-[ACP] + NAD(+) = a (2E)-enoyl-[ACP] + NADH + H(+) [RHEA:10240]
Member: beta-ketoacyl-[acyl-carrier-protein] synthase III (EC 2.3.1.180). Genes: fabH (A3Q29_17205, A0A1S1HT62)
  malonyl-[ACP] + acetyl-CoA + H(+) = 3-oxobutanoyl-[ACP] + CO2 + CoA [RHEA:12080]
Member: 3-hydroxyacyl-[acyl-carrier-protein] dehydratase (EC 4.2.1.59); trans-2-decenoyl-[acyl-carrier-protein] isomerase (EC 5.3.3.14). Genes: fabA (A3Q29_00720, A0A1S1HV38)
  a (3R)-hydroxyacyl-[ACP] = a (2E)-enoyl-[ACP] + H2O [RHEA:13097]
  (3R)-hydroxydecanoyl-[ACP] = (2E)-decenoyl-[ACP] + H2O [RHEA:41860]
  (2E)-decenoyl-[ACP] = (3Z)-decenoyl-[ACP] [RHEA:23568]
Member: 3-oxoacyl-[acyl-carrier-protein] reductase (EC 1.1.1.100). Genes: fabG (A3Q29_17195, A0A1S1HSY4)
  a (3R)-hydroxyacyl-[ACP] + NADP(+) = a 3-oxoacyl-[ACP] + NADPH + H(+) [RHEA:17397]
Member: beta-ketoacyl-[acyl-carrier-protein] synthase I (EC 2.3.1.41). Genes: A3Q29_07280 (A0A1S1HMF0)
  a fatty acyl-[ACP] + malonyl-[ACP] + H(+) = a 3-oxoacyl-[ACP] + holo-[ACP] + CO2 [RHEA:22836]
  (3Z)-decenoyl-[ACP] + malonyl-[ACP] + H(+) = 3-oxo-(5Z)-dodecenoyl-[ACP] + holo-[ACP] + CO2 [RHEA:54940]
Member: beta-ketoacyl-[acyl-carrier-protein] synthase I (EC 2.3.1.41); beta-ketoacyl-[acyl-carrier-protein] synthase II (EC 2.3.1.179). Genes: A3Q29_17185 (A0A1S1HQ46)
  a fatty acyl-[ACP] + malonyl-[ACP] + H(+) = a 3-oxoacyl-[ACP] + holo-[ACP] + CO2 [RHEA:22836]
  (9Z)-hexadecenoyl-[ACP] + malonyl-[ACP] + H(+) = 3-oxo-(11Z)-octadecenoyl-[ACP] + holo-[ACP] + CO2 [RHEA:55040]
Member: [acyl-carrier-protein] S-malonyltransferase (EC 2.3.1.39). Genes: A3Q29_17200 (A0A1S1HRP9)
  holo-[ACP] + malonyl-CoA = malonyl-[ACP] + CoA [RHEA:41792]
Other members. Genes: A3Q29_06290 (A0A1S1HNC6), acpP (A3Q29_17190, A0A1S1HW08)
